A KEGG organism pathway
Organism: Pseudomonas wadenswilerensis B21-022
The steps and any description are KEGG's general ones. This genome's genes are matched to them by orthology.
Only part of this genome's gene assignments is listed here.

## Reaction sequence 1 (genes listed for only part of it)
(1) Glycine + Lipoylprotein => [Protein]-S8-aminomethyldihydrolipoyllysine + CO2. Reaction R03425.
(2) [Protein]-S8-aminomethyldihydrolipoyllysine + Tetrahydrofolate <=> Dihydrolipoylprotein + 5,10-Methylenetetrahydrofolate + Ammonia (R04125, EC 2.1.2.10). Catalysed by glycine cleavage system T protein (aminomethyltransferase): gcvT (LOY45_04945), gcvT (LOY45_25655).
(3) Dihydrolipoylprotein => Lipoylprotein. Dihydrolipoylprotein + NAD+ <=> Lipoylprotein + NADH + H+ (R03815, EC 1.8.1.4). Catalysed by dihydrolipoyl dehydrogenase: lpdA (LOY45_07370), lpdA (LOY45_08500), lpdA (LOY45_26605).
(4) From the substrate of step 2: Glycine + Tetrahydrofolate => Ammonia + 5,10-Methylenetetrahydrofolate. Glycine + Tetrahydrofolate + NAD+ <=> 5,10-Methylenetetrahydrofolate + Ammonia + CO2 + NADH + H+ (R01221, EC 1.4.1.27). Catalysed by dihydrolipoyl dehydrogenase: lpdA; glycine cleavage system T protein (aminomethyltransferase): gcvT.

## Further reactions
* L-Serine => Pyruvate. L-Serine <=> Pyruvate + Ammonia (R00220, EC 4.3.1.19). Catalysed by threonine dehydratase: ilvA (LOY45_00990), ilvA (LOY45_12355).
* O-Phospho-L-serine => L-Serine. O-Phospho-L-serine + H2O <=> L-Serine + Orthophosphate (R00582, EC 3.1.3.3). Catalysed by phosphoserine phosphatase: serB (LOY45_02325).
* Choline => Betaine aldehyde. Choline + Acceptor <=> Betaine aldehyde + Reduced acceptor (R01025, EC 1.1.99.1). Catalysed by choline dehydrogenase: betA (LOY45_01545).
* L-Threonine <=> Glycine. L-Threonine <=> Glycine + Acetaldehyde (R00751, EC 4.1.2.48). Catalysed by threonine aldolase: LOY45_24725.
* Glycine <=> L-Allothreonine. L-Allothreonine <=> Glycine + Acetaldehyde (R06171, EC 4.1.2.48). Catalysed by threonine aldolase: LOY45_24725.
* L-Threonine => 2-Oxobutanoate. L-Threonine <=> 2-Oxobutanoate + Ammonia (R00996, EC 4.3.1.19). Catalysed by threonine dehydratase: ilvA.

Name of this pathway: Glycine, serine and threonine metabolism - Pseudomonas wadenswilerensis B21-022
KEGG pathway pwd00260
Class: Metabolism > Amino acid metabolism

Serine is derived from 3-phospho-D-glycerate, an intermediate of glycolysis, and glycine is derived from serine. Threonine is an essential amino acid, which animals cannot synthesize. In bacteria and plants, threonine is derived from aspartate.
